A KEGG organism pathway
Organism: Chryseobacterium oranimense (Prokaryotes > Bacteria > Bacteroidota > Chryseobacterium)
The steps and any description are KEGG's general ones. This genome's genes are matched to them by orthology.

Reactions:
Ammonia => L-Glutamine. ATP + L-Glutamate + Ammonia <=> ADP + Orthophosphate + L-Glutamine (R00253, EC 6.3.1.2). Catalysed by glutamine synthetase: N0B40_14785.
L-Glutamate <=> Ammonia. L-Glutamate + NADP+ + H2O <=> 2-Oxoglutarate + Ammonia + NADPH + H+ (R00248, EC 1.4.1.4). Catalysed by glutamate dehydrogenase (NADP+): gdhA (N0B40_15060).
CO2 => HCO3-. HCO3- + H+ <=> CO2 + H2O (R10092, EC 4.2.1.1). Catalysed by carbonic anhydrase: N0B40_14150, N0B40_14165.
2-Nitropropane => Nitrite. Ethylnitronate + Oxygen + Reduced FMN <=> Acetaldehyde + Nitrite + FMN + H2O (R00025, EC 1.13.12.16). Catalysed by nitronate monooxygenase: N0B40_10860.

The pathway described above: Nitrogen metabolism - Chryseobacterium oranimense
KEGG pathway cora00910
Class: Metabolism > Energy metabolism
